baicalein degradation (hydrogen peroxide detoxification)

Organism: Camptotheca acuminata
Source: CacuminataCyc enzyme list, placed on PMN pathways by enzyme name (computationally predicted pathway/genome database)

Reaction steps:
1. baicalin + H2O => baicalein + D-glucopyranuronate (EC 3.2.1.167; RXN-11760)
   no enzyme is linked to this step in the database
2. baicalein + hydrogen peroxide => 6,7-dehydrobaicalein + 2 H2O (EC 1.11.1.7; RXN-14240)
   enzyme: baicalein peroxidase, encoded by CACGENE02214, CACGENE23028

Genes (2): CACGENE02214, CACGENE23028

Identifier: PWY-7214
Pathway class: Phenylpropanoid Derivative Degradation; Reactive Oxygen Species Degradation
Linked pathways: baicalin -> baicalein metabolism
Expected taxonomic range: Viridiplantae
Expected taxonomic range: Viridiplantae
References: PMID 12232215, 2152793, 20870416, 8593473, 10858442, 9575222, 10473572, 2643477

Summary (from the reference record of this pathway):
The degradation of baicalein, a main flavone found in the genus Scutellaria, is part of a novel and rapid detoxification process of hydrogen peroxide generated in oxidative bursts. Oxidative bursts are caused by mechanical damage or pathogen attacks and constitute a first response in plant defense [PMID 12232215]. Reactive oxygen species (ROS) are known to inhibit spore germination of fungal pathogens and are generally recognized for lowering pathogen viability. However, if not maintained at a non-lethal level hydrogen peroxide may cause irreparable oxidative damage to its host. Except for the hypersensitive response, which causes the death of host cells and creates a barrier against pathogens [PMID 2152793], plants need to keep a low level of ROS through the enzymatic action of peroxidases and catalases [PMID 20870416]. The first step in the pathway is the deglucuronidation of baicalin to baicalein catalyzed by the baicalin β-D-glucuronidase (baicalinase) (see baicalein metabolism), [PMID 8593473], [PMID 10858442]. This reaction produces baicalein which is an potent antifungal and antiviral agent. In addition baicalein is, besides luteolin, also the only substrate for anionic cell-wall associated peroxidases which catalyze its oxidation to 6,7-dehydrobaicalein. Three baicalein specific peroxidases have been cloned and characterized to date [PMID 9575222] [PMID 10473572]. Peroxidase 1 is special in a sense that, upon stress, it not only acts as an enzyme but also as an structural protein that covalently cross-links with lignincellulose and in doing so reinforces the stability of the cell wall. In the presence of hydrogen peroxide peroxidase 1 becomes insoluble, hence, acts like defense-related structural proteins (extensins and proline-rich proteins) [PMID 2643477]. This reaction is catalyzed by peroxidase itself and efficiently consummates hydrogen peroxide. The other two baicalein specific peroxidases (peroxidase 2 and 3) remain soluble upon stress, hence act not as structural proteins but also efficiently detoxify hydrogen peroxide. The pathway is activated in a short time after exposure to stress. It was proposed that the constitutive presence of the peroxidases and the substrates, i.e. baicalein allow for such a rapid response as the peroxidases are not up-regulated under stress [PMID 10473572].
